EMBL GEMs Propionispora vibrioides DSM 13305, a genome-scale metabolic model of Propionispora vibrioides DSM 13305: subsystems with one or two reactions
The model file names no subsystems; reactions are grouped by the subsystem or pathway that their identifiers have in BiGG, VMH, KEGG or MetaCyc, so a group may be only a fragment of its pathway.

1. 3 Hydroxyacyl ACPCoA Transacylase
   (R)-3-Hydroxydodecanoyl-[acyl-carrier protein] + CoA <=> Acyl carrier protein + (R)-3-Hydroxydodecanoyl-CoA  (cytosol)
2. R  Hydroxyacyl CoANADP oxidoreductase
   3-Oxododecanoyl-CoA + H+ + NADPH <=> NADP+ + (R)-3-Hydroxydodecanoyl-CoA  (cytosol)
Subsystem: PHAs Metabolism

1. HPA permease
   H+ [periplasm] + 3 Hydroxyphenylacetic acid [periplasm] => H+ [cytosol] + 3 Hydroxyphenylacetic acid [cytosol]
   Genes: WP_091743943.1 or WP_091751785.1
2. HPA monooxygenase, EC 1.14.14.9
   H+ + NADH + O2 + 3 Hydroxyphenylacetic acid => H2O + NAD+ + 3-4-Dihydroxyphenylacetate  (cytosol)
Subsystem: Aromatic Acid Breakdown

1. 5 carboxymethyl 2 hydroxymuconate delta isomerase, EC 5.3.3.10
   5-Carboxymethyl-2-hydroxymuconate => 5-Carboxy-2-oxohept-3-enedioate  (cytosol)
2. 2-hydroxyhepta-2,4-diene-1,7-dioate isomerase
   2-Hydroxyhepta-2-4-dienedioate <=> 2-Oxohept-3-ene-1,7-dioate  (cytosol)
   Genes: WP_091746642.1
Subsystem: Tyrosine metabolism

1. Phosphoacetylglucosamine mutase, EC 5.4.2.3
   N-Acetyl-D-glucosamine 6-phosphate <=> N-Acetyl-D-glucosamine 1-phosphate  (cytosol)
   Genes: WP_091747988.1
Subsystem: Aminosugars metabolism

1. Adenylate kinase (d form)
   DAMP + DATP <=> 2 DADP  (cytosol)
   Genes: WP_091748082.1
2. Sulfate adenylyltransferase, EC 2.7.7.4
   ATP + H+ + Sulfate => Adenosine 5'-phosphosulfate + Diphosphate  (cytosol)
   Genes: WP_091751655.1 and WP_091751658.1
Subsystem: Nucleotides

1. Phosphoribosylaminoimidazole carboxylase, EC 4.1.1.21
   5-amino-1-(5-phospho-D-ribosyl)imidazole + CO2 <=> 5-amino-1-(5-phospho-D-ribosyl)imidazole-4-carboxylate + H+  (cytosol)
   Genes: WP_091745209.1
Subsystem: IMP Biosynthesis

1. Aldehyde dehydrogenase (indole-3-acetaldehyde, NAD), EC 1.2.1.3
   H2O + NAD+ + Indole 3 acetaldehyde => 2 H+ + NADH + Indole 3 acetate  (cytosol)
2. Tryptophan transaminase, EC 2.6.1.27
   2-Oxoglutarate + L-Tryptophan <=> L-Glutamate + Indolepyruvate  (cytosol)
   Genes: WP_091743729.1 or WP_091744743.1 or WP_091746623.1 or WP_091747392.1 or WP_091750760.1
Subsystem: Tryptophan metabolism

1. Allantoin transport in via proton symport
   Allantoin [extracellular space] + H+ [extracellular space] <=> Allantoin [cytosol] + H+ [cytosol]
2. Nucleoside diphosphate kinase  ATPIDP, EC 2.7.4.6
   ATP + IDP => ADP + ITP  (cytosol)
   Genes: WP_091744044.1
Subsystem: Purine metabolism

1. Anthranilate synthase 2, EC 4.1.3.27
   Chorismate + Ammonium => Anthranilate + H+ + H2O + Pyruvate  (cytosol)
   Genes: WP_091749062.1 and WP_091749065.1
Subsystem: Phenylalanine, tyrosine and tryptophan biosynthesis

1. B alanine pyruvate aminotransferase, EC 2.6.1.18
   Beta-Alanine + Pyruvate <=> L-Alanine + Malonate semialdehyde  (cytosol)
Subsystem: beta-Alanine metabolism

1. L-arginine transport via ABC system, EC 3.6.3.21
   ATP [cytosol] + H2O [cytosol] + L-Arginine [extracellular space] => ADP [cytosol] + L-Arginine [cytosol] + H+ [cytosol] + Phosphate [cytosol]
   Genes: WP_091744411.1 and WP_091747365.1 and WP_091752117.1
2. L-threonine transport via ABC system
   ATP [cytosol] + H2O [cytosol] + L-Threonine [extracellular space] => ADP [cytosol] + H+ [cytosol] + Phosphate [cytosol] + L-Threonine [cytosol]
   Genes: WP_091750235.1 and WP_091750238.1 and WP_091750241.1 and WP_091750244.1 and WP_091750253.1
Subsystem: ATP-driven transport

1. Arginase, EC 3.5.3.1
   L-Arginine + H2O => Ornithine + Urea  (cytosol)
   Genes: WP_091749995.1
Subsystem: Urea cycle/amino group metabolism

1. Betaine-aldehyde dehydrogenase, EC 1.2.1.8
   Betaine aldehyde + H2O + NADP+ => Glycine betaine + 2 H+ + NADPH  (cytosol)
2. CHOLINE-SULFATASE-RXN, EC 3.1.6.6
   H2O + Choline sulfate => Choline + H+ + Sulfate  (cytosol)
   Genes: WP_091748456.1
Subsystem: Alternate Carbon and Nitrogen source, Amines and Polyamines Metabolism

1. Choline dehydrogenase, EC 1.1.1.1
   Choline + NAD+ => Betaine aldehyde + H+ + NADH  (cytosol)
   Genes: WP_091747755.1 or WP_091749176.1
Subsystem: Other Amino Acid Metabolism

1. Choline sulfate ABC transporter
   ATP [cytosol] + H2O [cytosol] + Choline sulfate [periplasm] => ADP [cytosol] + H+ [cytosol] + Phosphate [cytosol] + Choline sulfate [cytosol]
   Genes: WP_091748530.1 and WP_091748533.1 and WP_091748536.1
Subsystem: Transport, ABC system

1. Cyanophycinase
   2 H2O + Cyanophycin (multi-Larginyl-poli [L--aspartic acid]) polimer (n+2) => L-Arginine + L-Aspartate + Cyanophycin (multi-Larginyl-poli [L--aspartic acid]) polimer (n)  (cytosol)
   Genes: WP_091743823.1
2. Cyanophycin sinthetase
   L-Arginine + L-Aspartate + 2 ATP + Cyanophycin (multi-Larginyl-poli [L--aspartic acid]) polimer (n) => 2 ADP + 2 H+ + 2 Phosphate + Cyanophycin (multi-Larginyl-poli [L--aspartic acid]) polimer (n+2)  (cytosol)
   Genes: WP_091743822.1
Subsystem: cyanophycin metabolism

1. 2-dehydro-3-deoxy-D-gluconate transport via proton symport, reversible
   2-Dehydro-3-deoxy-D-gluconate [extracellular space] + H+ [extracellular space] <=> 2-Dehydro-3-deoxy-D-gluconate [cytosol] + H+ [cytosol]
2. D sorbitol transport in via proton symport
   H+ [extracellular space] + D-Sorbitol [extracellular space] => H+ [cytosol] + D-Sorbitol [cytosol]
Subsystem: Secondary transporters

1. Dihydroneopterin aldolase
   Dihydroneopterin => Glycolaldehyde + 2 Amino 4 hydroxy 6 hydroxymethyl 7 8 dihydropteridine  (cytosol)
   Genes: WP_091744978.1
Subsystem: Folate biosynthesis

1. Dihydropyrimidinase (5,6-dihydrouracil), EC 3.5.2.2
   5,6-dihydrouracil + H2O => H+ + N-Carbamoyl-beta-alanine  (cytosol)
   Genes: WP_091743907.1
2. B-ureidopropionase, EC 3.5.1.6
   2 H+ + H2O + N-Carbamoyl-beta-alanine => Beta-Alanine + CO2 + Ammonium  (cytosol)
   Genes: WP_091750856.1
Subsystem: Pyrimidine catabolism

1. Decaprenyl synthase, EC 2.5.1.91
   Farnesyl diphosphate + 7 Isopentenyl diphosphate => 7 Diphosphate + All trans Decaprenyl diphosphate  (cytosol)
   Genes: WP_091744876.1
2. Undecaprenyl-diphosphate synthase
   Isopentenyl diphosphate + All trans Decaprenyl diphosphate => Diphosphate + Undecaprenyl diphosphate  (cytosol)
   Genes: WP_091744876.1
Subsystem: Polyprenyl Metabolism

1. 3-hydroxyacyl-CoA dehydratase (3-hydroxyisobutyryl-CoA) (mitochondria), EC 4.2.1.17
   H2O + 2-Methylprop-2-enoyl-CoA => (S)-3-Hydroxyisobutyryl-CoA  (cytosol)
Subsystem: Valine, leucine and isoleucine degradation

1. FMN dependent monooxygenase  taurine
   O2 + Taurine + Flavin mononucleotide reduced => FMN + H+ + H2O + Sulfite + Aminoacetaldehyde  (cytosol)
Subsystem: Phosphate and sulfur

1. Ferredoxin---NADP+ reductase, EC 1.18.1.2
   H+ + NADP+ + 2 Reduced ferredoxin <=> NADPH + 2 Oxidized ferredoxin  (cytosol)
Subsystem: Photosynthesis

1. FRDO, EC 1.18.1.2
   NADP+ + Reduced ferredoxin <=> H+ + NADPH + Oxidized ferredoxin  (cytosol)
Subsystem: Respiratory chain

1. Galactose 1 phosphate uridylyltransferase, EC 2.7.7.64
   Alpha-D-Galactose 1-phosphate + H+ + UTP <=> Diphosphate + UDPgalactose  (cytosol)
   Genes: WP_091743955.1 or WP_091746541.1
Subsystem: Galactose metabolism

1. D-glucarate transport via proton symport, reversible
   D-Glucarate [extracellular space] + H+ [extracellular space] <=> D-Glucarate [cytosol] + H+ [cytosol]
   Genes: WP_091748482.1
Subsystem: Putative Transporters

1. Glycolate dehydrogenase (NAD), EC 1.1.1.79
   Glyoxylate + H+ + NADH => Glycolate + NAD+  (cytosol)
   Genes: WP_091746005.1 or WP_091748795.1
2. Glycolate dehydrogenase (NADP), EC 1.1.1.79
   Glyoxylate + H+ + NADPH => Glycolate + NADP+  (cytosol)
   Genes: WP_091746005.1
Subsystem: Glyoxylate Metabolism

1. Glutathione peridoxase, EC 1.11.1.9
   2 Reduced glutathione + Hydrogen peroxide => Oxidized glutathione + 2 H2O  (cytosol)
   Genes: WP_091748691.1
Subsystem: Glutathione metabolism

1. Hydroxylamine reductase, EC 1.7.99.1
   2 H+ + NADH + Hydroxylamine => H2O + NAD+ + Ammonium  (cytosol)
   Genes: WP_091745587.1 or WP_091745759.1
2. NTRARz
   Nitrate + Reduced thioredoxin => H2O + Nitrite + Oxidized thioredoxin  (cytosol)
   Genes: WP_091744169.1
Subsystem: Nitrite metabolism

1. Isocitrate dehydrogenase (NAD), EC 1.1.1.41
   Isocitrate + NAD+ <=> 2-Oxoglutarate + CO2 + NADH  (cytosol)
   Genes: WP_091748510.1
Subsystem: Citrate cycle (TCA cycle)

1. B-ketoacyl synthetase (palmitate, n-C16:0), EC 2.3.1.85
   Acetyl-CoA + 20 H+ + 7 Malonyl-CoA + 14 NADPH => 7 CO2 + 8 CoA + 6 H2O + Hexadecanoate (n-C16:0) + 14 NADP+  (cytosol)
   Genes: WP_091744021.1 and WP_091744232.1
Subsystem: Fatty acid elongation

1. Methylmalonate-semialdehyde dehydrogenase (propanol), EC 1.2.1.87
   CoA + NAD+ + Propanal <=> H+ + NADH + Propanoyl-CoA  (cytosol)
   Genes: WP_091744134.1 or WP_091747803.1
Subsystem: 1 2 Propanediol Catabolism

1. Methylmalonate-semialdehyde dehydrogenase (malonic semialdehyde), EC 1.2.1.27
   CoA + Malonate semialdehyde + NAD+ => Acetyl-CoA + CO2 + NADH  (cytosol)
   Genes: WP_091744134.1
Subsystem: Inositol Metabolism

1. (S)-Methylmalonate semialdehyde:NAD+ oxidoreductase (CoA-propanoylating), EC 1.2.1.27
   CoA + NAD+ + (S)-Methylmalonate semialdehyde => CO2 + NADH + Propanoyl-CoA  (cytosol)
   Genes: WP_091744134.1
Subsystem: Propanoate metabolism

1. MYCTR
   NADP+ + 2 Mycothiol (reduced) <=> H+ + NADPH + Mycothiol (oxidized - dimer)  (cytosol)
   Genes: WP_091749987.1
2. MYCTR2
   Oxidized glutathione + 2 Mycothiol (reduced) <=> 2 Reduced glutathione + Mycothiol (oxidized - dimer)  (cytosol)
   Genes: WP_091749987.1
Subsystem: Redox Metabolism

1. NAPRTase, EC 2.4.2.11
   H+ + Nicotinate + 5-Phospho-alpha-D-ribose 1-diphosphate => Nicotinate D-ribonucleotide + Diphosphate  (cytosol)
   Genes: WP_091747655.1
Subsystem: Nicotinate and nicotinamide metabolism

1. Ammomnium proton dissociation
   H+ + Ammonia <=> Ammonium  (cytosol)
   Genes: none (spontaneous)
Subsystem: Other

1. Nucleoside-triphosphatase (ATP), EC 3.6.4.9
   ATP + H2O => ADP + H+ + Phosphate  (cytosol)
   Genes: WP_091743481.1 or WP_091743543.1 or WP_091745387.1 or WP_091750464.1
2. ATP maintenance requirement, EC 3.6.1.15, 3.6.1.3, 3.6.1.5
   ATP + H2O => ADP + H+ + Phosphate  (cytosol)
   Genes: none (spontaneous)
Subsystem: Biomass and maintenance functions

1. Nitrite Reductase (hydroxylamine forming)
   5 H+ + Nitrite + 2 Ferredoxin (reduced form 4:2) => H2O + 2 Ferredoxin (oxidized form 4:2) + Hydroxylamine  (cytosol)
   Genes: WP_091751213.1 and WP_091751216.1 and WP_091751325.1
Subsystem: Nitrate Reduction Pathway

1. 2-oxoglutarate synthase (rev), EC 1.2.7.3
   2-Oxoglutarate + CoA + H+ + Oxidized ferredoxin => CO2 + Succinyl-CoA + Reduced ferredoxin  (cytosol)
   Genes: WP_091748465.1 and WP_091748467.1
2. Pyruvate carboxylase, EC 6.4.1.1
   ATP + Bicarbonate + Pyruvate => ADP + H+ + Oxaloacetate + Phosphate  (cytosol)
   Genes: WP_091750963.1 or WP_091752255.1 or (WP_091744373.1 and WP_091751092.1)
Subsystem: TCA cycle

1. Inorganic diphosphatase, EC 3.6.1.1
   H2O + Diphosphate => H+ + 2 Phosphate  (cytosol)
   Genes: WP_091743459.1 or WP_091743890.1 or WP_091745149.1
2. Inorganic triphosphatase, EC 3.6.1.25
   H2O + Inorganic triphosphate => H+ + Phosphate + Diphosphate  (cytosol)
   Genes: WP_091743459.1 or WP_091743890.1
Subsystem: Anaplerotic Reactions

1. Polyphosphate kinase
   ATP + Diphosphate => ADP + Inorganic triphosphate  (cytosol)
   Genes: WP_091743981.1
Subsystem: Respiration

1. Phosphoribosylaminoimidazole synthetase, EC 6.3.3.1
   ATP + 2-(Formamido)-N1-(5-phospho-D-ribosyl)acetamidine => ADP + 5-amino-1-(5-phospho-D-ribosyl)imidazole + H+ + Phosphate  (cytosol)
   Genes: WP_091745332.1
Subsystem: Nucleotides and nucleic acids

1. Raffinose hydrolyzing enzyme, EC 3.2.1.26
   H2O + Raffinose => D-Fructose + Melibiose  (cytosol)
   Genes: WP_091743671.1
Subsystem: Raffinose Metabolism

1. RBK Dr, EC 2.7.1.16, 2.7.1.47
   ATP + D-Ribulose => ADP + H+ + D-Ribulose 5-phosphate  (cytosol)
   Genes: WP_091750481.1
Subsystem: Pentose and glucuronate interconversions

1. D-sorbitol transport via PEP:Pyr PTS
   Phosphoenolpyruvate [cytosol] + D-Sorbitol [extracellular space] => Pyruvate [cytosol] + D-Sorbitol 6-phosphate [cytosol]
   Genes: WP_091745156.1 and WP_091745158.1 and WP_091747039.1 and WP_091747042.1 and WP_091750702.1
Subsystem: PEP-dependent transporter

1. Serine-pyruvate aminotransferase, EC 2.6.1.51
   Pyruvate + L-Serine <=> L-Alanine + Hydroxypyruvate  (cytosol)
Subsystem: Alanine, aspartate and glutamate metabolism

1. Succinate:fumarate antiporter
   Succinate [cytosol] + Fumarate [extracellular space] <=> Fumarate [cytosol] + Succinate [extracellular space]
Subsystem: FUM transport

1. Sucrose transport in via ABC transport
   ATP [cytosol] + H2O [cytosol] + Sucrose [extracellular space] => ADP [cytosol] + H+ [cytosol] + Phosphate [cytosol] + Sucrose [cytosol]
Subsystem: SUC transport

1. DTDP-4-dehydrorhamnose reductase, EC 1.1.1.133
   DTDP-L-rhamnose + NADP+ <=> DTDP-4-dehydro-6-deoxy-L-mannose + H+ + NADPH  (cytosol)
   Genes: WP_091744502.1
Subsystem: Lipopolysaccharide biosynthesis

1. Hydrogen peroxide reductase (thioredoxin), EC 1.11.1.16
   Hydrogen peroxide + Reduced thioredoxin => 2 H2O + Oxidized thioredoxin  (cytosol)
   Genes: (WP_091743513.1 and WP_091748903.1) or (WP_091747464.1 and WP_091748903.1)
Subsystem: Cofactor and Prosthetic Group Metabolism

1. Thiaminase, EC 3.5.99.2
   H2O + Thiamin => 4-Amino-5-hydroxymethyl-2-methylpyrimidine + 4-Methyl-5-(2-hydroxyethyl)-thiazole + H+  (cytosol)
Subsystem: Thiamine metabolism

1. UDP-N-acetyl-D-glucosamine 2-epimerase (Hydrolysis), EC 5.1.3.7
   H2O + UDP-N-acetyl-D-glucosamine => N-Acetyl-D-mannosamine + H+ + UDP  (cytosol)
   Genes: WP_091743799.1
Subsystem: Aminosugar metabolism